Target: Ppp4r1
Organism: Mus musculus (translated from human by orthology)
Evidence: text mining, prediction, high-throughput screens or automatic expansion of pathway diagrams; not curated as such by hand
Identifier: E0CX37

Text-mined or predicted regulation:
- Transcription factors without a cited paper, each regulates transcription of Ppp4r1: Cebpa, Ctcf, E2f1, Egr1, Esr1, Foxa1, Gata2, Hnf4a, Stat1, Tfap2c [PAZAR, DoRothEA confidence D]; Foxp2, Snai2 [ReMap, DoRothEA confidence D]